Organism: Aspergillus flavus NRRL3357. Proteins placed by automatic annotation (unreviewed entries).

Sub-pathway: L-histidine from 5-phospho-alpha-D-ribose 1-diphosphate
Step 3 of 9: phosphoribosyl-AMP cyclohydrolase (EC 3.5.4.19); phosphoribosyl-ATP diphosphatase (EC 3.6.1.31); histidinol dehydrogenase (EC 1.1.1.23). Genes: F9C07_2277630 (B8N416)
  1-(5-phospho-beta-D-ribosyl)-5'-AMP + H2O = 1-(5-phospho-beta-D-ribosyl)-5-[(5-phospho-beta-D-ribosylamino)methylideneamino]imidazole-4-carboxamide [RHEA:20049]
  1-(5-phospho-beta-D-ribosyl)-ATP + H2O = 1-(5-phospho-beta-D-ribosyl)-5'-AMP + diphosphate + H(+) [RHEA:22828]
  L-histidinol + 2 NAD(+) + H2O = L-histidine + 2 NADH + 3 H(+) [RHEA:20641]
Step 5 of 9: imidazole glycerol-phosphate synthase (EC 4.3.2.10); glutaminase (EC 3.5.1.2). Genes: F9C07_2127451 (A0A7U2QRF7)
  5-[(5-phospho-1-deoxy-D-ribulos-1-ylimino)methylamino]-1-(5-phospho-beta-D-ribosyl)imidazole-4-carboxamide + L-glutamine = D-erythro-1-(imidazol-4-yl)glycerol 3-phosphate + 5-amino-1-(5-phospho-beta-D-ribosyl)imidazole-4-carboxamide + L-glutamate + H(+) [RHEA:24793]
  L-glutamine + H2O = L-glutamate + NH4(+) [RHEA:15889]
Step 6 of 9: imidazoleglycerol-phosphate dehydratase (EC 4.2.1.19). Genes: F9C07_6137 (B8ND57)
  D-erythro-1-(imidazol-4-yl)glycerol 3-phosphate = 3-(imidazol-4-yl)-2-oxopropyl phosphate + H2O [RHEA:11040]
Step 8 of 9: histidinol-phosphatase (EC 3.1.3.15). Genes: F9C07_13367 (A0A7G5KIR0), F9C07_2077120 (A0A7U2R1V5)
  L-histidinol phosphate + H2O = L-histidinol + phosphate [RHEA:14465]
Step 9 of 9: histidinol dehydrogenase (EC 1.1.1.23). Genes: F9C07_2278652 (A0A7G5JT07)
  L-histidinol + 2 NAD(+) + H2O = L-histidine + 2 NADH + 3 H(+) [RHEA:20641]

Pathway: L-histidine biosynthesis (amino-acid biosynthesis) in Aspergillus flavus NRRL3357.
